# Redox homeostasis > enzymatic reactive oxygen scavenging > superoxide dismutase activities > copper chaperone (CCS)

Organism: Anthoceros agrestis
Source: MapMan bin assignment (PLAZA 5.0)

Genes assigned to this bin (2):
- AagrBONN_evm.TU.Sc2ySwM_228.1340
- AagrBONN_evm.TU.Sc2ySwM_228.914

Identifier: 10.2.1.4
Parent bin: Redox homeostasis > enzymatic reactive oxygen scavenging > superoxide dismutase activities
